Malonyl-CoA biosynthesis in Andreesenia angusta

Class: Lipid metabolism. Proteins placed by automatic annotation (unreviewed entries).

Sub-pathway: malonyl-CoA from acetyl-CoA
Step 1 of 1: biotin carboxylase (EC 6.3.4.14). Genes: accC (EUAN_17760, A0A1S1V548)
  N(6)-biotinyl-L-lysyl-[protein] + hydrogencarbonate + ATP = N(6)-carboxybiotinyl-L-lysyl-[protein] + ADP + phosphate + H(+) [RHEA:13501]
Step 1 of 1: acetyl-CoA carboxytransferase (EC 2.1.3.15). Genes: accA (EUAN_17740, A0A1S1V536), accD (EUAN_17750, A0A1S1V5B8)
  N(6)-carboxybiotinyl-L-lysyl-[protein] + acetyl-CoA = N(6)-biotinyl-L-lysyl-[protein] + malonyl-CoA [RHEA:54728]
